One subsystem of EMBL GEMs Shimia marina CECT 7688, a genome-scale metabolic model of Shimia marina CECT 7688: 3 reactions and 5 genes.
The model file names no subsystems; reactions are grouped by the subsystem or pathway that their identifiers have in BiGG, VMH, KEGG or MetaCyc, so a group may be only a fragment of its pathway.

1. Pyruvate carboxylase, EC 6.4.1.1
   ATP + Bicarbonate + Pyruvate -> ADP + H+ + Oxaloacetate + Phosphate  (cytosol)
   Genes: WP_058239392.1

2. Pyruvate dehydrogenase (dihydrolipoamide dehydrogenase) reversible, EC 1.8.1.4
   Nicotinamide adenine dinucleotide + Dihydrolipoamide -> H+ + Nicotinamide adenine dinucleotide - reduced + Lipoamide  (cytosol)
   Genes: WP_058240642.1 or WP_058241413.1 or WP_083499044.1

3. Oxoglutarate dehydrogenase (lipoamide), EC 1.2.4.2
   2-Oxoglutarate + H+ + Lipoamide <-> CO2 + S Succinyldihydrolipoamide  (cytosol)
   Genes: WP_058241416.1

Subsystem: TCA cycle